Gut microbiome atlas model msp_1037: Limonene and pinene degradation
Organism: unclassified Clostridiales 2 (metagenomic species pangenome msp_1037)
3 reactions.
The model file names no subsystems; reactions are grouped by the subsystem or pathway that their identifiers have in BiGG, VMH, KEGG or MetaCyc, so a group may be only a fragment of its pathway.

1. cis-2-Methyl-5-isopropylhexa-2,5-dienoyl-CoA hydro-lyase (rxn04274), EC 4.2.1.17
   H2O + cis-2-Methyl-5-isopropylhexa-2,5-dienoyl-CoA <-> 3-Hydroxy-2,6-dimethyl-5-methylene-heptanoyl-CoA  (cytosol)

2. trans-2-Methyl-5-isopropylhexa-2,5-dienoyl-CoA hydro-lyase (rxn04275), EC 4.2.1.17
   H2O + trans-2-Methyl-5-isopropylhexa-2,5-dienoyl-CoA <-> 3-Hydroxy-2,6-dimethyl-5-methylene-heptanoyl-CoA  (cytosol)

3. 4-isopropenyl-7-methyloxepan-2-one lactonohydrolase (rxn14136), EC 3.1.1.83
   H2O + (4S,7R)-4-Isopropenyl-7-methyl-2-oxo-oxepanone -> (3S)-6-Hydroxy-3-isopropenyl-heptanoate  (cytosol)